Membrane Metabolism in Croceitalea dokdonensis DOKDO 023
Subsystem of EMBL GEMs Croceitalea dokdonensis DOKDO 023, a genome-scale metabolic model of Croceitalea dokdonensis DOKDO 023. It holds 10 reactions.
The model file names no subsystems; reactions are grouped by the subsystem or pathway that their identifiers have in BiGG, VMH, KEGG or MetaCyc, so a group may be only a fragment of its pathway.

1. FASm220
   3 H+ + (S)-Methylmalonyl-CoA + 2 NADPH + Arachidic acid → CO2 + CoA + H2O + 2 NADP+ + Methyl behenic acid  (cytosol)

2. FASm240
   3 H+ + (S)-Methylmalonyl-CoA + 2 NADPH + Methyl behenic acid → CO2 + CoA + H2O + 2 NADP+ + Dimethyl lignoceric acid  (cytosol)

3. FASm260
   3 H+ + (S)-Methylmalonyl-CoA + 2 NADPH + Dimethyl lignoceric acid → CO2 + CoA + H2O + 2 NADP+ + Tri-methyl hexacosanoate  (cytosol)

4. FASm280
   3 H+ + (S)-Methylmalonyl-CoA + 2 NADPH + Tri-methyl hexacosanoate → CO2 + CoA + H2O + 2 NADP+ + Tetra-methyl octacosanoate  (cytosol)

5. PDIMAS
   2 H+ + 2 Tetra-methyl octacosanoate + Phthiocerol A → 2 H2O + Phthiocerol dimycocerosate A (Mtb)  (cytosol)

6. GGLUCT2
   5 L Glutamyl L alanine → L-Alanine + 5-Oxoproline  (cytosol)

7. PREPTHS
   14 H+ + 2 Malonyl-CoA + 2 (S)-Methylmalonyl-CoA + 10 NADPH + Eicosanoyl-ACP (n-C20:0) → 2 CO2 + 4 CoA + 5 H2O + 10 NADP+ + Phthiocerol precursor bound ACP  (cytosol)

8. PREPHACPH
   H2O + Phthiocerol precursor bound ACP → Acyl carrier protein + H+ + Phthiocerol precursor  (cytosol)

9. PHTHDLS
   H+ + Phthiocerol precursor → CO2 + Phthiodolone  (cytosol)

10. PHTHS
   S-Adenosyl-L-methionine + NADPH + Phthiodolone → S-Adenosyl-L-homocysteine + NADP+ + Phthiocerol A  (cytosol)